MapMan bin: Protein homeostasis > ubiquitin-proteasome system > membrane-associated protein degradation > ER-associated protein degradation (ERAD) > HRD1 E3 ubiquitin ligase complex > E2 ubiquitin-conjugating component Ubc7/13/14
Species: Cucumis sativus
Database: MapMan bin assignment (MapMan store resource 536)
Identifier: 19.2.4.2.1.2
Parent bin: Protein homeostasis > ubiquitin-proteasome system > membrane-associated protein degradation > ER-associated protein degradation (ERAD) > HRD1 E3 ubiquitin ligase complex

Genes assigned to this bin (1):
- csav3_1g033990
